Heme A biosynthesis in Shimia haliotis

Class: Porphyrin-containing compound metabolism. Proteins placed by automatic annotation (unreviewed entries).

Sub-pathway: heme A from heme O
Step 1 of 1: heme a synthase (EC 1.17.99.9). Genes: ctaA (SAMN04488036_101766, A0A1I4B5B2)
  Fe(II)-heme o + 2 A + H2O = Fe(II)-heme a + 2 AH2 [RHEA:63388]
